# Glyoxylate and dicarboxylate metabolism - Actinoplanes oblitus
KEGG pathway aou00630
Organism: Actinoplanes oblitus (Prokaryotes > Bacteria > Actinomycetota > Actinoplanes)
Projected from a reference pathway through KEGG orthologs, so not all of it need apply to this organism.
Class: Metabolism > Carbohydrate metabolism

[Glyoxylate cycle (module M00012, complete in this genome)]
(1) Acetyl-CoA + Oxaloacetate <=> Citrate. Citrate + CoA <=> Acetyl-CoA + H2O + Oxaloacetate (R00351, EC 2.3.3.1). Catalysed by citrate synthase: ACTOB_000339, ACTOB_002540, ACTOB_002541, ACTOB_005849.
(2) Citrate <=> cis-Aconitate. Citrate <=> cis-Aconitate + H2O (R01325, EC 4.2.1.3). Catalysed by aconitate hydratase: acnA (ACTOB_001858).
(3) cis-Aconitate <=> Isocitrate. Isocitrate <=> cis-Aconitate + H2O (R01900, EC 4.2.1.3). Catalysed by aconitate hydratase: acnA.
(4) Isocitrate => Glyoxylate. Isocitrate <=> Succinate + Glyoxylate (R00479, EC 4.1.3.1). Catalysed by isocitrate/methylisocitrate lyase: aceA (ACTOB_005685).
(5) Acetyl-CoA + Glyoxylate <=> (S)-Malate. (S)-Malate + CoA <=> Acetyl-CoA + H2O + Glyoxylate (R00472, EC 2.3.3.9). Catalysed by malate synthase: aceB (ACTOB_005686), aceB (ACTOB_006887).
(6) (S)-Malate <=> Oxaloacetate. (S)-Malate + NAD+ <=> Oxaloacetate + NADH + H+ (R00342, EC 1.1.1.37). Catalysed by malate dehydrogenase: ACTOB_002384.

[Propanoyl-CoA metabolism, propanoyl-CoA => succinyl-CoA (module M00741, partly present)]
(1) Propanoyl-CoA => (S)-Methylmalonyl-CoA. ATP + Propanoyl-CoA + HCO3- <=> ADP + Orthophosphate + (S)-Methylmalonyl-CoA (R01859, EC 6.4.1.3). Catalysed by acetyl-CoA/propionyl-CoA/long-chain acyl-CoA carboxylase, biotin carboxylase, biotin carboxyl carrier protein: ACTOB_008062; acetyl-CoA/propionyl-CoA carboxylase carboxyl transferase subunit: ACTOB_001480; propionyl-CoA/long-chain acyl-CoA carboxylase carboxyl transferase subunit: ACTOB_008052.
(2) (S)-Methylmalonyl-CoA => (R)-Methylmalonyl-CoA. (R)-Methylmalonyl-CoA <=> (S)-Methylmalonyl-CoA (R02765, EC 5.1.99.1). Catalysed by methylmalonyl-CoA/ethylmalonyl-CoA epimerase: mce (ACTOB_007705).
(3) (R)-Methylmalonyl-CoA <=> Succinyl-CoA (R00833, EC 5.4.99.2). Catalysed by methylmalonyl-CoA mutase, N-terminal domain: ACTOB_008073.

[Further reactions]
  Acetyl-CoA => Acetoacetyl-CoA. 2 Acetyl-CoA <=> CoA + Acetoacetyl-CoA (R00238, EC 2.3.1.9). Catalysed by acetyl-CoA C-acetyltransferase: ACTOB_000784, ACTOB_002506, ACTOB_003569, ACTOB_004145, ACTOB_006069, ACTOB_006350, ACTOB_007704.
  (2S)-Ethylmalonyl-CoA <=> (2R)-Ethylmalonyl-CoA (R09979, EC 5.1.99.1). Catalysed by methylmalonyl-CoA/ethylmalonyl-CoA epimerase: mce.
  2-Phosphoglycolate => Glycolate. 2-Phosphoglycolate + H2O <=> Glycolate + Orthophosphate (R01334, EC 3.1.3.18). Catalysed by phosphoglycolate phosphatase: ACTOB_000321.
  Glycolate + Oxygen <=> Glyoxylate + Hydrogen peroxide (R00475, EC 1.1.3.15). Catalysed by glycolate dehydrogenase FAD-linked subunit: ACTOB_002594; glycolate dehydrogenase FAD-binding subunit: ACTOB_000179, ACTOB_002593; glycolate dehydrogenase iron-sulfur subunit: ACTOB_002592.
  Hydrogen peroxide => Oxygen. 2 Hydrogen peroxide <=> Oxygen + 2 H2O (R00009, EC 1.11.1.6). Catalysed by catalase: ACTOB_003005.
  Glyoxylate + L-Glutamate => 2-Oxoglutarate + Glycine. Glycine + 2-Oxoglutarate <=> Glyoxylate + L-Glutamate (R00372, EC 2.6.1.-). Catalysed by 2-aminoadipate transaminase: ACTOB_004604, ACTOB_008664, ACTOB_008761.
  Glyoxylate => Glycine. L-Alanine + Glyoxylate <=> Pyruvate + Glycine (R00369, EC 2.6.1.-). Catalysed by 2-aminoadipate transaminase: ACTOB_004604, ACTOB_008664, ACTOB_008761.
  Glycine => L-Serine. 5,10-Methylenetetrahydrofolate + Glycine + H2O <=> Tetrahydrofolate + L-Serine (R00945, EC 2.1.2.1). Catalysed by glycine hydroxymethyltransferase: ACTOB_000419, glyA (ACTOB_007736).
  Glycine => Ammonia. Glycine + Tetrahydrofolate + NAD+ <=> 5,10-Methylenetetrahydrofolate + Ammonia + CO2 + NADH + H+ (R01221, EC 1.4.1.27). Catalysed by glycine cleavage system P protein (glycine dehydrogenase): gcvP (ACTOB_005236); dihydrolipoyl dehydrogenase: lpdA (ACTOB_001588), lpdA (ACTOB_002059); glycine cleavage system T protein (aminomethyltransferase): gcvT (ACTOB_001591), gcvT (ACTOB_005335); glycine cleavage system H protein: gcvH (ACTOB_005334), gcvH (ACTOB_005608).
  Formate <=> CO2. Formate + NAD+ <=> H+ + CO2 + NADH (R00519, EC 1.17.1.9). Catalysed by formate dehydrogenase major subunit: fdh (ACTOB_006367); formate dehydrogenase iron-sulfur subunit: ACTOB_006366.
  2-Oxoglutarate + Glyoxylate => 2-Hydroxy-3-oxoadipate. 2-Hydroxy-3-oxoadipate + CO2 <=> 2-Oxoglutarate + Glyoxylate (R00474, EC 2.2.1.5). Catalysed by multifunctional 2-oxoglutarate metabolism enzyme: ACTOB_007814.
  Glycolate => Glyoxylate. Glycolate + Acceptor <=> Glyoxylate + Reduced acceptor (R00476, EC 1.1.99.14). Catalysed by glycolate dehydrogenase FAD-linked subunit: ACTOB_002594; glycolate dehydrogenase FAD-binding subunit: ACTOB_000179, ACTOB_002593; glycolate dehydrogenase iron-sulfur subunit: ACTOB_002592.
  L-Glutamate => L-Glutamine. ATP + L-Glutamate + Ammonia <=> ADP + Orthophosphate + L-Glutamine (R00253, EC 6.3.1.2). Catalysed by glutamine synthetase: glnA (ACTOB_001530), glnA (ACTOB_001547), glnII (ACTOB_002403), ACTOB_007515.
  D-Glycerate => 2-Phospho-D-glycerate. D-Glycerate + ATP <=> 2-Phospho-D-glycerate + ADP (R08572, EC 2.7.1.165). Catalysed by glycerate 2-kinase: ACTOB_001607.
  Acetate => Acetyl-CoA. ATP + Acetate + CoA <=> AMP + Diphosphate + Acetyl-CoA (R00235, EC 6.2.1.1). Catalysed by acetyl-CoA synthetase: acs (ACTOB_000267), ACTOB_007318.
  4-Hydroxy-2-oxoglutarate <=> Pyruvate + Glyoxylate (R00470, EC 4.1.3.42). Catalysed by 2-dehydro-3-deoxyphosphogluconate aldolase / (4S)-4-hydroxy-2-oxoglutarate aldolase: ACTOB_007128.
  N-Formylderivatives => Formate. 10-Formyltetrahydrofolate + H2O <=> Formate + Tetrahydrofolate (R00944, EC 3.5.1.10). Catalysed by formyltetrahydrofolate deformylase: purU (ACTOB_002096).

[Compounds on the reference map, across all species]
Oxygen; CO2; Ammonia; Pyruvate; Acetyl-CoA; L-Glutamate; 2-Oxoglutarate; Hydrogen peroxide; Acetate; Oxaloacetate; Glycine; Succinate; Glyoxylate; L-Aspartate; Formate; L-Glutamine; L-Serine; Succinyl-CoA; Propanoyl-CoA; Glycerone phosphate; Butanoyl-CoA; (S)-Malate; Citrate; Glycolate; Hydroxypyruvate; 3-Phospho-D-glycerate; Oxalate; D-Glycerate; Glycolaldehyde; Isocitrate; Oxalyl-CoA; Acetoacetyl-CoA; cis-Aconitate; meso-Tartaric acid; 2-Phospho-D-glycerate; (S)-Methylmalonyl-CoA; Formyl-CoA; Crotonoyl-CoA; Pentanoyl-CoA; (R,R)-Tartaric acid; Dihydroxyfumarate; 2-Phosphoglycolate; 4-Hydroxy-2-oxoglutarate; 2-Hydroxy-3-oxopropanoate; D-Ribulose 1,5-bisphosphate; (R)-Methylmalonyl-CoA; Ethylene glycol; Mesaconate; 3-Ethylmalate; 3-Oxalomalate; 3-Propylmalate; Formyl phosphate; 2-Hydroxy-3-oxoadipate; 2-Hydroxy-3-oxosuccinate; trans-2,3-Epoxysuccinate; (R)-3-Hydroxybutanoyl-CoA; L-threo-3-Methylaspartate; L-Malyl-CoA; Iminoaspartate; L-erythro-3-Methylmalyl-CoA; 2-Methylfumaryl-CoA; N-Formylderivatives; (2S)-Ethylmalonyl-CoA; (2S)-Methylsuccinyl-CoA; D-erythro-3-Hydroxyaspartate; (2R)-Ethylmalonyl-CoA; D-Ribulose 1-phosphate

[Modules complete in this genome]
  Glyoxylate cycle (M00012)
  Glycine cleavage system (M00621)

[Related pathways]
  Glycolysis / Gluconeogenesis; Citrate cycle (TCA cycle); Pentose phosphate pathway; Ascorbate and aldarate metabolism; Fatty acid degradation; Purine metabolism; Alanine, aspartate and glutamate metabolism; Glycine, serine and threonine metabolism; Cysteine and methionine metabolism; Pyruvate metabolism; Carbon fixation by Calvin cycle; Vitamin B6 metabolism; Nitrogen metabolism
